Taurine biosynthesis in Furnarius figulus

Class: Organosulfur biosynthesis. Proteins placed by automatic annotation (unreviewed entries).

Sub-pathway: hypotaurine from L-cysteine
Step 1 of 2: cysteine dioxygenase (EC 1.13.11.20). Genes: Cdo1 (FURFIG_R08795, A0A7K5BE03)
  L-cysteine + O2 = 3-sulfino-L-alanine + H(+) [RHEA:20441]
